Coenzyme A biosynthesis in Hydrogenispora ethanolica

Class: Cofactor biosynthesis. Proteins placed by automatic annotation (unreviewed entries).

Sub-pathway: CoA from (R)-pantothenate
Step 1 of 5: pantothenate kinase (EC 2.7.1.33). Genes: coaX (EDC14_100322, A0A4R1S9A8)
  (R)-pantothenate + ATP = (R)-4'-phosphopantothenate + ADP + H(+) [RHEA:16373]
Step 3 of 5: phosphopantothenoylcysteine decarboxylase (EC 4.1.1.36); phosphopantothenate--cysteine ligase (CTP) (EC 6.3.2.5). Genes: coaBC (EDC14_102224, A0A4R1RBG2)
  N-[(R)-4-phosphopantothenoyl]-L-cysteine + H(+) = (R)-4'-phosphopantetheine + CO2 [RHEA:16793]
  (R)-4'-phosphopantothenate + L-cysteine + CTP = N-[(R)-4-phosphopantothenoyl]-L-cysteine + CMP + diphosphate + H(+) [RHEA:19397]
Step 4 of 5: pantetheine-phosphate adenylyltransferase (EC 2.7.7.3). Genes: coaD (EDC14_101244, A0A4V2QEU3)
  (R)-4'-phosphopantetheine + ATP + H(+) = 3'-dephospho-CoA + diphosphate [RHEA:19801]
Step 5 of 5: dephospho-CoA kinase (EC 2.7.1.24). Genes: coaE (EDC14_1009135, A0A4V2QF75)
  3'-dephospho-CoA + ATP = ADP + CoA + H(+) [RHEA:18245]
